# Terpenoid backbone biosynthesis - Methylophilus medardicus
KEGG pathway mmec00900
Organism: Methylophilus medardicus (Prokaryotes > Bacteria > Betaproteobacteria > Methylophilus)
Derived from the reference map by orthology, which does not show that the pathway is active here.
Only part of this genome's gene assignments is listed here.
Class: Metabolism > Metabolism of terpenoids and polyketides

Terpenoids, also known as isoprenoids, are a large class of natural products consisting of isoprene (C5) units. There are two biosynthetic pathways, the mevalonate pathway and the non-mevalonate pathway or the MEP/DOXP pathway, for the terpenoid building blocks: isopentenyl diphosphate (IPP) and dimethylallyl diphosphate (DMAPP). The action of prenyltransferases then generates higher-order building blocks: geranyl diphosphate (GPP), farsenyl diphosphate (FPP), and geranylgeranyl diphosphate (GGPP), which are the precursors of monoterpenoids (C10), sesquiterpenoids (C15), and diterpenoids (C20), respectively. Condensation of these building blocks gives rise to the precursors of sterols (C30) and carotenoids (C40). The MEP/DOXP pathway is absent in higher animals and fungi, but in green plants the MEP/DOXP and mevalonate pathways co-exist in separate cellular compartments. The MEP/DOXP pathway, operating in the plastids, is responsible for the formation of essential oil monoterpenes and linalyl acetate, some sesquiterpenes, diterpenes, and carotenoids and phytol. The mevalonate pathway, operating in the cytosol, gives rise to triterpenes, sterols, and most sesquiterpenes.

C5 isoprenoid biosynthesis, non-mevalonate pathway (module M00096, partly present):
1. D-Glyceraldehyde 3-phosphate + Pyruvate <=> 1-Deoxy-D-xylulose 5-phosphate. Pyruvate + D-Glyceraldehyde 3-phosphate <=> 1-Deoxy-D-xylulose 5-phosphate + CO2 (R05636, EC 2.2.1.7). Catalysed by 1-deoxy-D-xylulose-5-phosphate synthase: FIU01_02215.
2. 1-Deoxy-D-xylulose 5-phosphate => 2-C-Methyl-D-erythritol 4-phosphate. Reaction R05688.
3. 2-C-Methyl-D-erythritol 4-phosphate => 4-(Cytidine 5'-diphospho)-2-C-methyl-D-erythritol. Reaction R05633.
4. 4-(Cytidine 5'-diphospho)-2-C-methyl-D-erythritol => 2-Phospho-4-(cytidine 5'-diphospho)-2-C-methyl-D-erythritol. 4-(Cytidine 5'-diphospho)-2-C-methyl-D-erythritol + ATP <=> 2-Phospho-4-(cytidine 5'-diphospho)-2-C-methyl-D-erythritol + ADP (R05634, EC 2.7.1.148). Catalysed by 4-diphosphocytidyl-2-C-methyl-D-erythritol kinase: ispE (FIU01_03130).
5. 2-Phospho-4-(cytidine 5'-diphospho)-2-C-methyl-D-erythritol => 2-C-Methyl-D-erythritol 2,4-cyclodiphosphate. Reaction R05637.
6. 2-C-Methyl-D-erythritol 2,4-cyclodiphosphate => 1-Hydroxy-2-methyl-2-butenyl 4-diphosphate. 2-C-Methyl-D-erythritol 2,4-cyclodiphosphate + 2 Reduced ferredoxin <=> 1-Hydroxy-2-methyl-2-butenyl 4-diphosphate + H2O + 2 Oxidized ferredoxin (R08689, EC 1.17.7.1). Catalysed by (E)-4-hydroxy-3-methylbut-2-enyl-diphosphate synthase: ispG (FIU01_05390). Alternatively: 1-Hydroxy-2-methyl-2-butenyl 4-diphosphate + H2O + Oxidized flavodoxin <=> 2-C-Methyl-D-erythritol 2,4-cyclodiphosphate + Reduced flavodoxin (R10859, EC 1.17.7.3). Catalysed by (E)-4-hydroxy-3-methylbut-2-enyl-diphosphate synthase: ispG.
7. 1-Hydroxy-2-methyl-2-butenyl 4-diphosphate => Isopentenyl diphosphate. 1-Hydroxy-2-methyl-2-butenyl 4-diphosphate + 2 Reduced ferredoxin + 2 H+ <=> Isopentenyl diphosphate + 2 Oxidized ferredoxin + H2O (R05884, EC 1.17.7.4). Catalysed by 4-hydroxy-3-methylbut-2-en-1-yl diphosphate reductase: ispH (FIU01_00435).
8. Isopentenyl diphosphate <=> Dimethylallyl diphosphate. Reaction R01123.

Further reactions:
* 1-Hydroxy-2-methyl-2-butenyl 4-diphosphate => Dimethylallyl diphosphate. Dimethylallyl diphosphate + 2 Oxidized ferredoxin + H2O <=> 1-Hydroxy-2-methyl-2-butenyl 4-diphosphate + 2 Reduced ferredoxin + 2 H+ (R08210, EC 1.17.7.4). Catalysed by 4-hydroxy-3-methylbut-2-en-1-yl diphosphate reductase: ispH.
* trans,trans-Farnesyl diphosphate => di-trans,poly-cis-Undecaprenyl diphosphate. trans,trans-Farnesyl diphosphate + 8 Isopentenyl diphosphate <=> di-trans,poly-cis-Undecaprenyl diphosphate + 8 Diphosphate (R06447, EC 2.5.1.31). Catalysed by undecaprenyl diphosphate synthase: uppS (FIU01_04530).
* trans,trans-Farnesyl diphosphate => all-trans-Octaprenyl diphosphate. trans,trans-Farnesyl diphosphate + 5 Isopentenyl diphosphate <=> all-trans-Octaprenyl diphosphate + 5 Diphosphate (R09248, EC 2.5.1.90). Catalysed by octaprenyl-diphosphate synthase: FIU01_03790.
